# Vesicle trafficking > post-Golgi trafficking > coat protein recruiting

Organism: Digitaria exilis
Source: MapMan bin assignment (PLAZA 5.0)

Vesicle trafficking > post-Golgi trafficking > coat protein recruiting > ARF-GTPase (16):
Dexi5A01G0012030, Dexi1A01G0002680, Dexi8A01G0013630, Dexi9B01G0003620, Dexi9A01G0003890, Dexi9A01G0027640, Dexi2B01G0006960, Dexi4A01G0008420, Dexi5B01G0030660, Dexi5A01G0030350, Dexi4B01G0008790, Dexi8B01G0012300, Dexi2A01G0007600, Dexi9B01G0026560, Dexi3A01G0020490, Dexi5B01G0012360

Vesicle trafficking > post-Golgi trafficking > coat protein recruiting > ARF-GTPase guanyl-nucleotide exchange (14):
Dexi9A01G0014190, Dexi9B01G0028110, Dexi5A01G0025810, Dexi4B01G0017500, Dexi5B01G0026100, Dexi4B01G0015470, Dexi9A01G0041370, Dexi4A01G0017880, Dexi9B01G0040540, Dexi9A01G0029290, Dexi4A01G0015560, Dexi2A01G0030310, Dexi9B01G0014400, Dexi2B01G0029330

Vesicle trafficking > post-Golgi trafficking > coat protein recruiting > ARF-GTPase activation (14):
- Dexi2A01G0022870
- Dexi2A01G0030270
- Dexi2B01G0021470
- Dexi3B01G0026270
- Dexi5A01G0030380
- Dexi5B01G0030690
- Dexi6A01G0019680
- Dexi6B01G0018710
- Dexi9A01G0000690
- Dexi9A01G0028100
- Dexi9A01G0039610
- Dexi9B01G0000600
- Dexi9B01G0026990
- Dexi9B01G0038620

Identifier: 22.3.2
Parent bin: Vesicle trafficking > post-Golgi trafficking
Child terms with annotated genes: Vesicle trafficking > post-Golgi trafficking > coat protein recruiting > ARF-GTPase (16); Vesicle trafficking > post-Golgi trafficking > coat protein recruiting > ARF-GTPase guanyl-nucleotide exchange (14); Vesicle trafficking > post-Golgi trafficking > coat protein recruiting > ARF-GTPase activation (14)
